# A0A0G2K5K6
Organism: Rattus norvegicus (translated from human by orthology)
Evidence: text mining, prediction, high-throughput screens or automatic expansion of pathway diagrams; not curated as such by hand
Identifier: A0A0G2K5K6

Text-mined or predicted regulation:
1. Transcription factors without a cited paper, each regulates transcription of A0A0G2K5K6: A0A8I5ZMQ8, E2f4, Egr1, Esr1, Ets1, Fos, Foxa1, Gata2, Gata3, Hnf4a, Mitf, Runx1, Tfap2c [PAZAR, DoRothEA confidence D]; A6HJD2, Nfkb1 [ENCODE-proximal]; Irf2, Kmt2a, Rara, Stat5b [ReMap, DoRothEA confidence D]